A KEGG organism pathway
Organism: Nostoc carneum (Prokaryotes > Bacteria > Cyanobacteriota > Nostoc)
The steps and any description are KEGG's general ones. This genome's genes are matched to them by orthology.
Only part of this genome's gene assignments is listed here.

Reactions:
* alpha-D-Glucose => alpha-D-Glucose 6-phosphate. ATP + alpha-D-Glucose <=> ADP + alpha-D-Glucose 6-phosphate (R01786, EC 2.7.1.2). Catalysed by glucokinase: NIES2107_51700.
* D-Fructose 1,6-bisphosphate <=> Glycerone phosphate + D-Glyceraldehyde 3-phosphate (R01068, EC 4.1.2.13). Catalysed by fructose-bisphosphate aldolase, class II: NIES2107_07380.
* Pyruvate + Thiamin diphosphate => 2-(alpha-Hydroxyethyl)thiamine diphosphate. Pyruvate + Thiamin diphosphate <=> 2-(alpha-Hydroxyethyl)thiamine diphosphate + CO2 (R00014, EC 1.2.4.1). Catalysed by pyruvate dehydrogenase E1 component subunit beta: NIES2107_01090.
* 2-(alpha-Hydroxyethyl)thiamine diphosphate + Enzyme N6-(lipoyl)lysine <=> [Dihydrolipoyllysine-residue acetyltransferase] S-acetyldihydrolipoyllysine + Thiamin diphosphate (R03270, EC 1.2.4.1). Catalysed by pyruvate dehydrogenase E1 component subunit beta: NIES2107_01090.
* beta-D-Glucose => beta-D-Glucose 6-phosphate. ATP + beta-D-Glucose <=> ADP + beta-D-Glucose 6-phosphate (R01600, EC 2.7.1.2). Catalysed by glucokinase: NIES2107_51700.
* Acetate => Acetyl-CoA. ATP + Acetate + CoA <=> AMP + Diphosphate + Acetyl-CoA (R00235, EC 6.2.1.1). Catalysed by acetyl-CoA synthetase: NIES2107_57700.

This pathway is Glycolysis / Gluconeogenesis - Nostoc carneum.
KEGG pathway ncw00010
Class: Metabolism > Carbohydrate metabolism

Modules complete in this genome:
* Glycolysis (Embden-Meyerhof pathway), glucose => pyruvate (M00001)
